Organism: Sugiyamaella lignohabitans. Proteins placed by automatic annotation (unreviewed entries).

Member: tetrahydrofolate synthase (EC 6.3.2.17). Genes: MET7 (AWJ20_26, A0A167CK84)
  (6S)-5,6,7,8-tetrahydrofolyl-(gamma-L-Glu)(n) + L-glutamate + ATP = (6S)-5,6,7,8-tetrahydrofolyl-(gamma-L-Glu)(n+1) + ADP + phosphate + H(+) [RHEA:10580]
Member: dihydrofolate synthase (EC 6.3.2.12). Genes: FOL3 (AWJ20_4428, A0A161HHH5)
  7,8-dihydropteroate + L-glutamate + ATP = 7,8-dihydrofolate + ADP + phosphate + H(+) [RHEA:23584]

Pathway: tetrahydrofolylpolyglutamate biosynthesis (cofactor biosynthesis) in Sugiyamaella lignohabitans.
